# Insect hormone biosynthesis - Panthera leo (lion)
KEGG pathway plez00981
Organism: Panthera leo (lion) (Eukaryotes > Animals > Mammals > Carnivora)
The steps and any description are KEGG's general ones. This genome's genes are matched to them by orthology.
Class: Metabolism > Metabolism of terpenoids and polyketides

Reactions
- 2-trans,6-trans-Farnesal => Farnesoic acid. 2-trans,6-trans-Farnesal + NAD+ + H2O <=> Farnesoic acid + NADH + H+ (R08146, EC 1.2.1.3). Catalysed by aldehyde dehydrogenase (NAD+): ALDH2 (122204269), ALDH1B1 (122205191), ALDH3A2 (122206227), ALDH16A1 (122207912).
